Organism: Thermosphaera aggregans DSM 11486, genome GCF_000092185.1 (Crenarchaeota); 2 of 12 orthologous groups of one pathway present.

- RifK, Archaeal riboflavin kinase (COG1339; EC 2.7.1.161): TAGG_RS00550 (WP_013128980.1, 143 aa)
- RibL, FAD synthase (COG0615; EC 2.7.7.2): TAGG_RS02520 (WP_148676523.1, 239 aa)
Not found in this genome: ribA (COG0807), gch3 (COG2429), ArfB (COG1402), RibD1 (COG0117), RibD2 (COG1985), RibB (COG0108), RibE (COG0054), RibC (COG0307), RibCA (COG1731), RibF1 (COG0196)

Pathway or system: Riboflavin/FAD biosynthesis.
